# Butanoate metabolism - Horticoccus luteus
KEGG pathway ole00650
Organism: Horticoccus luteus (Prokaryotes > Bacteria > Verrucomicrobiota > Horticoccus)
Derived from the reference map by orthology, which does not show that the pathway is active here.
Class: Metabolism > Carbohydrate metabolism

[Reactions]
  Acetyl-CoA <=> Acetoacetyl-CoA. 2 Acetyl-CoA <=> CoA + Acetoacetyl-CoA (R00238, EC 2.3.1.9). Catalysed by acetyl-CoA C-acetyltransferase: K0B96_03210.
  Acetoacetate <=> (R)-3-Hydroxybutanoate. (R)-3-Hydroxybutanoate + NAD+ <=> Acetoacetate + NADH + H+ (R01361, EC 1.1.1.30). Catalysed by 3-hydroxybutyrate dehydrogenase: K0B96_03220.
  4-Aminobutanoate <=> Succinate semialdehyde. 4-Aminobutanoate + 2-Oxoglutarate <=> Succinate semialdehyde + L-Glutamate (R01648, EC 2.6.1.19). Catalysed by 4-aminobutyrate aminotransferase: K0B96_14685.
  Acetoacetate <=> Acetoacetyl-CoA. Succinyl-CoA + Acetoacetate <=> Succinate + Acetoacetyl-CoA (R00410, EC 2.8.3.5). Catalysed by 3-oxoacid CoA-transferase: K0B96_03215.
  Succinate <=> Fumarate. Quinone + Succinate <=> Hydroquinone + Fumarate (R02164, EC 1.3.5.1). Catalysed by succinate dehydrogenase flavoprotein subunit: K0B96_01350; succinate dehydrogenase iron-sulfur subunit: K0B96_01355; succinate dehydrogenase cytochrome b subunit: K0B96_01345.
  Pyruvate => (S)-2-Acetolactate. (S)-2-Acetolactate + CO2 <=> 2 Pyruvate (R00226, EC 2.2.1.6). Catalysed by acetolactate synthase I/II/III large subunit: ilvB (K0B96_04535); acetolactate synthase I/III small subunit: ilvN (K0B96_09905).
  Crotonoyl-CoA => Butanoyl-CoA. Butanoyl-CoA + NAD+ <=> Crotonoyl-CoA + NADH + H+ (R01171, EC 1.3.1.44). Catalysed by enoyl-[acyl-carrier protein] reductase / trans-2-enoyl-CoA reductase (NAD+): K0B96_10170.
  Crotonoyl-CoA <=> (S)-3-Hydroxybutanoyl-CoA. (S)-3-Hydroxybutanoyl-CoA <=> Crotonoyl-CoA + H2O (R03026, EC 4.2.1.17). Catalysed by 3-hydroxyacyl-CoA dehydrogenase / enoyl-CoA hydratase / 3-hydroxybutyryl-CoA epimerase: K0B96_02910.
  (S)-3-Hydroxybutanoyl-CoA <=> Acetoacetyl-CoA. (S)-3-Hydroxybutanoyl-CoA + NAD+ <=> Acetoacetyl-CoA + NADH + H+ (R01975, EC 1.1.1.35). Catalysed by 3-hydroxyacyl-CoA dehydrogenase / enoyl-CoA hydratase / 3-hydroxybutyryl-CoA epimerase: K0B96_02910.
  (S)-3-Hydroxybutanoyl-CoA <=> (R)-3-Hydroxybutanoyl-CoA (R03276, EC 5.1.2.3). Catalysed by 3-hydroxyacyl-CoA dehydrogenase / enoyl-CoA hydratase / 3-hydroxybutyryl-CoA epimerase: K0B96_02910.
